Organism: Amycolatopsis xylanica. Proteins placed by automatic annotation (unreviewed entries).

Sub-pathway: (S)-allantoin from urate
Step 1 of 3: factor independent urate hydroxylase (EC 1.7.3.3). Genes: SAMN05421504_101893 (A0A1H2UHL6), SAMN05421504_110217 (A0A1H3R3N0)
  urate + O2 + H2O = 5-hydroxyisourate + H2O2 [RHEA:21368]

Pathway: urate degradation (purine metabolism) in Amycolatopsis xylanica.
